Chorismate biosynthesis in Alteriqipengyuania lutimaris

Class: Metabolic intermediate biosynthesis. Proteins placed by automatic annotation (unreviewed entries).

Sub-pathway: chorismate from D-erythrose 4-phosphate and phosphoenolpyruvate
Step 2 of 7: 3-dehydroquinate synthase (EC 4.2.3.4). Genes: aroB (DL238_11730, A0A395LMD7)
  7-phospho-2-dehydro-3-deoxy-D-arabino-heptonate = 3-dehydroquinate + phosphate [RHEA:21968]
Step 3 of 7: 3-dehydroquinate dehydratase (EC 4.2.1.10). Genes: aroQ (DL238_09455, A0A395LL95)
  3-dehydroquinate = 3-dehydroshikimate + H2O [RHEA:21096]
Step 4 of 7: shikimate dehydrogenase (NADP(+)) (EC 1.1.1.25). Genes: aroE (DL238_02940, A0A395LIF5)
  shikimate + NADP(+) = 3-dehydroshikimate + NADPH + H(+) [RHEA:17737]
Step 5 of 7: shikimate kinase (EC 2.7.1.71). Genes: aroK (DL238_11725, A0A395LN77)
  shikimate + ATP = 3-phosphoshikimate + ADP + H(+) [RHEA:13121]
Step 6 of 7: 3-phosphoshikimate 1-carboxyvinyltransferase (EC 2.5.1.19). Genes: aroA (DL238_13950, A0A395LG50)
  3-phosphoshikimate + phosphoenolpyruvate = 5-O-(1-carboxyvinyl)-3-phosphoshikimate + phosphate [RHEA:21256]
Step 7 of 7: chorismate synthase (EC 4.2.3.5). Genes: aroC (DL238_01220, A0A395LI83)
  5-O-(1-carboxyvinyl)-3-phosphoshikimate = chorismate + phosphate [RHEA:21020]
